1,4-dihydroxy-2-naphthoate biosynthesis in Acidovorax carolinensis

Class: Quinol/quinone metabolism. Proteins placed by automatic annotation (unreviewed entries).

Sub-pathway: 1,4-dihydroxy-2-naphthoate from chorismate
Step 6 of 7: 1,4-dihydroxy-2-naphthoyl-CoA synthase (EC 4.1.3.36). Genes: menB (CBP34_00800, A0A240TZB6), menB (CBP36_00835, A0A240U986)
  2-succinylbenzoyl-CoA + H(+) = 1,4-dihydroxy-2-naphthoyl-CoA + H2O [RHEA:26562]
